Organism: Agrococcus pavilionensis RW1. Proteins placed by automatic annotation (unreviewed entries).

Sub-pathway: menaquinol from 1,4-dihydroxy-2-naphthoate
Step 1 of 2: 1,4-dihydroxy-2-naphthoate polyprenyltransferase (EC 2.5.1.74). Genes: menA (L332_00280, U1MQG9)
  an all-trans-polyprenyl diphosphate + 1,4-dihydroxy-2-naphthoate + H(+) = a 2-demethylmenaquinol + CO2 + diphosphate [RHEA:26478]
Step 2 of 2: demethylmenaquinone methyltransferase (EC 2.1.1.163). Genes: menG (L332_00095, U1MQD6)
  a 2-demethylmenaquinol + S-adenosyl-L-methionine = a menaquinol + S-adenosyl-L-homocysteine + H(+) [RHEA:42640]

Not placed at a step:
Member: o-succinylbenzoate synthase (EC 4.2.1.113). Genes: menC (L332_00240, U1LLV7)
  (1R,6R)-6-hydroxy-2-succinyl-cyclohexa-2,4-diene-1-carboxylate = 2-succinylbenzoate + H2O [RHEA:10196]
Member: 2-succinyl-5-enolpyruvyl-6-hydroxy-3-cyclohexene-1-carboxylic-acid synthase (EC 2.2.1.9). Genes: menD (L332_00295, U1L7N5)
  isochorismate + 2-oxoglutarate + H(+) = 5-enolpyruvoyl-6-hydroxy-2-succinyl-cyclohex-3-ene-1-carboxylate + CO2 [RHEA:25593]
Member: 1,4-dihydroxy-2-naphthoyl-CoA synthase (EC 4.1.3.36). Genes: menB (L332_00270, U1L7M9)
  2-succinylbenzoyl-CoA + H(+) = 1,4-dihydroxy-2-naphthoyl-CoA + H2O [RHEA:26562]

Pathway: menaquinone biosynthesis (quinol/quinone metabolism) in Agrococcus pavilionensis RW1.
